L-phenylalanine degradation in Flavisphingopyxis soli

Class: Amino-acid degradation. Proteins placed by automatic annotation (unreviewed entries).

Sub-pathway: acetoacetate and fumarate from L-phenylalanine
Step 1 of 6: phenylalanine 4-monooxygenase (EC 1.14.16.1). Genes: phhA (FSZ31_02355, A0A5C6UQF5)
  (6R)-L-erythro-5,6,7,8-tetrahydrobiopterin + L-phenylalanine + O2 = (4aS,6R)-4a-hydroxy-L-erythro-5,6,7,8-tetrahydrobiopterin + L-tyrosine [RHEA:20273]
